Thymidylate biosynthesis in Sandaracinobacteroides saxicola M6

Genome GCF_014117445.1 (Alphaproteobacteria); 4 of 7 orthologous groups present.

- Dcd, dCTP deaminase (COG0717; EC 3.5.4.13): H3309_RS02825 (WP_182297277.1, 184 aa)
  dCTP + H2O + H(+) = dUTP + NH4(+)
- Dut, dUTP pyrophosphatase (dUTPase) (COG0756; EC 3.6.1.23): H3309_RS15620 (WP_182295862.1, 149 aa)
  dUTP + H2O = dUMP + diphosphate + H(+)
- ThyA, Thymidylate synthase (COG0207; EC 2.1.1.45): H3309_RS10720 (WP_243453693.1, 296 aa)
  dUMP + (6R)-5,10-methylene-5,6,7,8-tetrahydrofolate = 7,8-dihydrofolate + dTMP
- Tmk, Thymidylate kinase (COG0125; EC 2.7.4.9): H3309_RS12210 (WP_182294971.1, 203 aa)
  dTMP + ATP = dTDP + ADP
Not found in this genome: NrdD (COG1328), Dut2 (COG4508), ThyX (COG1351)
